Organism: Phyllostachys edulis
Source: MapMan bin assignment (PLAZA 5.0)

Small subunit (6):
PH02Gene24740, PH02Gene26054, PH02Gene30282, PH02Gene30287, PH02Gene44261, PH02Gene44479

MapMan bin: Photosynthesis > calvin cycle > ribulose-1,5-bisphosphat carboxylase/oxygenase (RuBisCo) activity > RuBisCo heterodimer
Identifier: 1.2.1.1
Parent bin: Photosynthesis > calvin cycle > ribulose-1,5-bisphosphat carboxylase/oxygenase (RuBisCo) activity
Child terms with annotated genes: Photosynthesis > calvin cycle > ribulose-1,5-bisphosphat carboxylase/oxygenase (RuBisCo) activity > RuBisCo heterodimer > small subunit (6)
